Phosphatidylethanolamine biosynthesis in Rheinheimera pacifica

Class: Phospholipid metabolism. Proteins placed by automatic annotation (unreviewed entries).

Sub-pathway: phosphatidylethanolamine from CDP-diacylglycerol
Step 2 of 2: phosphatidylserine decarboxylase (EC 4.1.1.65). Genes: psd (SAMN05660691_00423, A0A1H6JCJ5)
  a 1,2-diacyl-sn-glycero-3-phospho-L-serine + H(+) = a 1,2-diacyl-sn-glycero-3-phosphoethanolamine + CO2 [RHEA:20828]
